Organism: Homo sapiens
Evidence: text mining, prediction, high-throughput screens or automatic expansion of pathway diagrams; not curated as such by hand

Text-mined or predicted regulation:
STAT5A (Signal transducer and activator of transcription 5A) induces transcription of [this gene product] [ExTRI; PMID 10373481, 10406460, 11682625, 12060651, 12459499, 12819296, 15637146, 15778982, 16847321, 19036881, 20124477, 21964595, 23313770, 23729680, 7479881, 7744007, 8018556, 9341115, 9545277, 9773981, 9806359]
STAT5B (Signal transducer and activator of transcription 5B) induces transcription of [this gene product] [ExTRI; PMID 10373481, 11682625, 11721695, 19014541, 9528750]
IRF1 (Interferon regulatory factor 1) induces transcription of [this gene product] [ExTRI; PMID 11694349, 12017556, 8015552, 9492014]
STAT1 (Signal transducer and activator of transcription 1-alpha/beta) represses transcription of [this gene product] [ExTRI, GEREDB, PAZAR, DoRothEA confidence D; PMID 11416037, 16140971, 9212064, 9806359]
SP1 (Transcription factor Sp1) induces transcription of [this gene product] [ExTRI, GEREDB; PMID 11694349, 9349726, 9360988]
CEBPG (CCAAT/enhancer-binding protein gamma) induces transcription of [this gene product] [ExTRI; PMID 15778982, 16227626]
DNMT1 (DNA (cytosine-5)-methyltransferase 1) induces transcription of [this gene product] [ExTRI; PMID 15778982, 7538957]
THRA (Thyroid hormone receptor alpha) induces transcription of [this gene product] [ExTRI, GEREDB; PMID 2903439, 9259323]
TP53 (Cellular tumor antigen p53) represses transcription of [this gene product] [ExTRI, GEREDB; PMID 16227626, 9806359]
AHR (Aryl hydrocarbon receptor) induces transcription of [this gene product] [GEREDB; PMID 16188257]
ALX1 (ALX homeobox protein 1) represses transcription of [this gene product] [ExTRI, GEREDB; PMID 8756334]
AR (Androgen receptor) induces transcription of [this gene product] [ExTRI; PMID 2550324]
BMAL1 (Basic helix-loop-helix ARNT-like protein 1) induces transcription of [this gene product] [ExTRI; PMID 15774559]
CLOCK (Circadian locomoter output cycles protein kaput) induces transcription of [this gene product] [ExTRI; PMID 20215567]
CREM (cAMP-responsive element modulator) induces transcription of [this gene product] [ExTRI; PMID 8994192]
DDIT3 (DNA damage-inducible transcript 3 protein) induces transcription of [this gene product] [ExTRI; PMID 10499509]
DDIT3 (DDIT3 upstream open reading frame protein) induces transcription of [this gene product] [ExTRI; PMID 10499509]
EGR3 (Early growth response protein 3) induces transcription of [this gene product] [GEREDB; PMID 2285405]
ELK3 (ETS domain-containing protein Elk-3) induces transcription of [this gene product] [ExTRI; PMID 8798730]
ETV7 (Transcription factor ETV7) induces transcription of [this gene product] [GEREDB; PMID 12200232]
FOXN1 (Forkhead box protein N1) induces transcription of [this gene product] [ExTRI; PMID 24075908]
GABPA (GA-binding protein alpha chain) induces transcription of [this gene product] [ExTRI; PMID 12618435]
HOXA10 (Homeobox protein Hox-A10) represses transcription of [this gene product] [GEREDB; PMID 20478621]
HOXB7 (Homeobox protein Hox-B7) induces transcription of [this gene product] [ExTRI; PMID 9714537]
JUNB (Transcription factor JunB) induces transcription of [this gene product] [GEREDB; PMID 7796933]
KAT5 (Histone acetyltransferase KAT5) induces transcription of [this gene product] [ExTRI; PMID 24075908]
NCOA1 (Nuclear receptor coactivator 1) induces transcription of [this gene product] [ExTRI; PMID 10406465]
NFATC2 (Nuclear factor of activated T-cells, cytoplasmic 2) induces transcription of [this gene product] [ExTRI; PMID 21964595]
NFKB1 complex induces transcription of [this gene product] [ExTRI; PMID 15072545]
NFKB1+NFKB2 complex induces transcription of [this gene product] [ExTRI; PMID 15072545]
NFKB1+REL complex induces transcription of [this gene product] [ExTRI; PMID 15072545]
NFKB1+RELA complex induces transcription of [this gene product] [ExTRI; PMID 15072545]
NFKB1+RELB complex induces transcription of [this gene product] [ExTRI; PMID 15072545]
NFKB2 complex induces transcription of [this gene product] [ExTRI; PMID 15072545]
NFKB2+REL complex induces transcription of [this gene product] [ExTRI; PMID 15072545]
NFKB2+RELA complex induces transcription of [this gene product] [ExTRI; PMID 15072545]
NFKB2+RELB complex induces transcription of [this gene product] [ExTRI; PMID 15072545]
NKX2-1 (Homeobox protein Nkx-2.1) induces transcription of [this gene product] [GEREDB; PMID 17706597]
NONO (Non-POU domain-containing octamer-binding protein) induces transcription of [this gene product] [ExTRI; PMID 21507896]
NR5A1 (Steroidogenic factor 1) induces transcription of [this gene product] [ExTRI; PMID 9514159]
POU4F2 (POU domain, class 4, transcription factor 2) induces transcription of [this gene product] [ExTRI; PMID 2550324]
PROP1 (Homeobox protein prophet of Pit-1) induces transcription of [this gene product] [GEREDB; PMID 12960004]
REL complex induces transcription of [this gene product] [ExTRI; PMID 15072545]
RELA complex induces transcription of [this gene product] [ExTRI; PMID 15072545]
RELA (Transcription factor p65) induces transcription of [this gene product] [ExTRI; PMID 15072545]
RELA+RELB complex induces transcription of [this gene product] [ExTRI; PMID 15072545]
RELB complex induces transcription of [this gene product] [ExTRI; PMID 15072545]
REL+RELA complex induces transcription of [this gene product] [ExTRI; PMID 15072545]
REL+RELB complex induces transcription of [this gene product] [ExTRI; PMID 15072545]
SFPQ (Splicing factor, proline- and glutamine-rich) induces transcription of [this gene product] [ExTRI; PMID 21507896]
SPI1 (Transcription factor PU.1) induces transcription of [this gene product] [ExTRI; PMID 12242337]
SSRP1 (FACT complex subunit SSRP1) induces transcription of [this gene product] [ExTRI; PMID 7648371]
STAT3 (Signal transducer and activator of transcription 3) induces transcription of [this gene product] [ExTRI; PMID 7519723]
TBP (TATA-box-binding protein) regulates transcription of [this gene product] [PAZAR, DoRothEA confidence D; PMID 2550324]
TFCP2 (Alpha-globin transcription factor CP2) induces transcription of [this gene product] [ExTRI; PMID 2082187]
Transcription factors without a cited paper, each regulates transcription of [this gene product]: EGR1, FOXA1, GATA2, TFAP2C [PAZAR, DoRothEA confidence D]; GATA3 [JASPAR, PAZAR, DoRothEA confidence C]; NFIC, RUNX3 [ReMap, DoRothEA confidence D]

Target: PRL
Identifier: P01236
Protein name: Prolactin